Organism: Rotaria magnacalcarata. Proteins placed by automatic annotation (unreviewed entries).

Member: fructose-bisphosphatase (EC 3.1.3.11). Genes: OVN521_LOCUS1923 (A0A819ARB0), OVN521_LOCUS7834 (A0A819FIG9)
  beta-D-fructose 1,6-bisphosphate + H2O = beta-D-fructose 6-phosphate + phosphate [RHEA:11064]
Member: triose-phosphate isomerase (EC 5.3.1.1). Genes: OVN521_LOCUS28058 (A0A816NVP7)
  D-glyceraldehyde 3-phosphate = dihydroxyacetone phosphate [RHEA:18585]

Pathway: gluconeogenesis (carbohydrate biosynthesis) in Rotaria magnacalcarata.
